54006.4 (emmamglass/ProbioticsAndWomensHealth): D-Glutamine and D-glutamate metabolism
Organism: Aedoeadaptatus ivorii
3 reactions and 3 genes.
The model file names no subsystems; reactions are grouped by the subsystem or pathway that their identifiers have in BiGG, VMH, KEGG or MetaCyc, so a group may be only a fragment of its pathway.
The model names genes by KEGG entries, such as piv:NCTC13079_01013. These are probably homologs, not this organism's own genes.

reaction | equation | compartment | EC | gene rule | PMID
UDP-N-acetylmuramate:L-alanine ligase (ADP-forming) | UDP-MurNAc + ATP + L-Alanine → UDP-N-acetylmuramoyl-L-alanine + ADP + Phosphate + H+ | cytosol | 6.3.2.8 | piv:NCTC13079_01013 | -
UDP-N-acetylmuramoyl-L-alanine:D-glutamate ligase(ADP-forming) | UDP-N-acetylmuramoyl-L-alanine + ATP + D-Glutamate → UDP-N-acetylmuramoyl-L-alanyl-D-glutamate + ADP + Phosphate + H+ | cytosol | 6.3.2.9 | piv:NCTC13079_00931 | -
Glutamate Racemase | L-Glutamate ⇌ D-Glutamate | cytosol | 5.1.1.3 | piv:NCTC13079_01092 | -